Organism: Quercus lobata
Source: MapMan bin assignment (PLAZA 5.0)

Genes assigned to this bin (1):
- MYB36 (myb domain protein 36)

MapMan bin: Cell wall organisation > Casparian strip formation > regulatory protein (MYB36)
Identifier: 21.10.1
Parent bin: Cell wall organisation > Casparian strip formation
